17 > 2 > 19
Solanum tuberosum, MapMan bin assignment (Mercator4 v7, UniTato)

Identifier: 17.2.19
Parent bin: Protein biosynthesis > aminoacyl-tRNA formation

Genes assigned to this bin (3):
- Soltu.DM.05G008010
- Soltu.DM.07G026420
- Soltu.DM.08G019010
